Ubiquinone and other terpenoid-quinone biosynthesis in Butyrivibrio sp. CAG:318 (metagenomic species pangenome msp_0294)
Subsystem of Gut microbiome atlas model msp_0294, a genome-scale metabolic model of Butyrivibrio sp. CAG:318 (metagenomic species pangenome msp_0294). It holds 11 reactions.
The model file names no subsystems; reactions are grouped by the subsystem or pathway that their identifiers have in BiGG, VMH, KEGG or MetaCyc, so a group may be only a fragment of its pathway.

1. L-Tyrosine:2-oxoglutarate aminotransferase, EC 2.6.1.1, 2.6.1.1, 2.6.1.9, 2.6.1.5, 2.6.1.57, 2.6.1.9
   2-Oxoglutarate + L-Tyrosine <-> L-Glutamate + p-hydroxyphenylpyruvate  (cytosol)

2. 4-Coumarate:CoA ligase (AMP-forming), EC 6.2.1.12
   ATP + CoA + H+ + 4-Coumarate -> PPi + AMP + 4-Coumaroyl-CoA  (cytosol)

3. O-Succinylbenzoate:CoA ligase (AMP-forming), EC 6.2.1.26
   ATP + CoA + H+ + Succinylbenzoate -> PPi + AMP + Succinylbenzoyl-CoA  (cytosol)

4. 2-octaprenyl-6-hydroxyphenol methylase, EC 2.1.1.64
   S-Adenosyl-L-methionine + 2-Octaprenyl-6-hydroxyphenol -> S-Adenosyl-homocysteine + H+ + 2-Octaprenyl-6-methoxyphenol  (cytosol)

5. 3-demethylubiquinone-9 3-o-methyltransferase, EC 2.1.1.64
   S-Adenosyl-L-methionine + 2-Octaprenyl-3-methyl-5-hydroxy-6-methoxy-1,4-benzoquinone <-> S-Adenosyl-homocysteine + Ubiquinone-8  (cytosol)

6. S-adenosyl-L-methionine:3-polyprenylcatechol 1-O-methyltransferase, EC 2.1.1.-
   S-Adenosyl-L-methionine + 3-Polyprenylcatechol <-> S-Adenosyl-homocysteine + 2-Polyprenyl-6-methoxyphenol  (cytosol)

7. rxn03397, EC 2.1.1.-
   S-Adenosyl-L-methionine + 2-Octaprenyl-6-methoxy-1,4-benzoquinone -> S-Adenosyl-homocysteine + H+ + 2-Octaprenyl-3-methyl-6-methoxy-1,4-benzoquinone  (cytosol)

8. rxn04674, EC 2.1.1.-
   S-Adenosyl-L-methionine + Demethylphylloquinone -> S-Adenosyl-homocysteine + H+ + Vitamin K1  (cytosol)

9. s-adenosylmethione:2-demethylmenaquinol methyltransferase, EC 2.1.1.-
   S-Adenosyl-L-methionine + H+ + 2dmmq7 -> S-Adenosyl-homocysteine + mql7  (cytosol)

10. 2-succinyl-5-enolpyruvyl-6-hydroxy-3-cyclohexene-1-carboxylate, EC 2.2.1.9
   2-Oxoglutarate + H+ + Isochorismate -> CO2 + 2-Succinyl-5-enolpyruvyl-6-hydroxy-3-cyclohexene-1-carboxylate  (cytosol)

11. 2-succinyl-6-hydroxy-2,4-cyclohexadiene-1-carboxylate synthase, EC 4.2.99.20
   2-Succinyl-5-enolpyruvyl-6-hydroxy-3-cyclohexene-1-carboxylate -> Pyruvate + SHCHC  (cytosol)